Glutamate metabolism in Haemophilus haemoglobinophilus CCUG 3714
Subsystem of EMBL GEMs Haemophilus haemoglobinophilus CCUG 3714, a genome-scale metabolic model of Haemophilus haemoglobinophilus CCUG 3714. It holds 3 reactions and 2 genes.
The model file names no subsystems; reactions are grouped by the subsystem or pathway that their identifiers have in BiGG, VMH, KEGG or MetaCyc, so a group may be only a fragment of its pathway.

1. Glutaminase (GLUNpp), EC 6.3.5.5
   L-Glutamine + H2O => L-Glutamate + Ammonium  (periplasm)
   Genes: WP_078218403.1

2. Glutamine synthetase (GLNS), EC 6.3.1.2
   ATP + L-Glutamate + Ammonium => ADP + L-Glutamine + H+ + Phosphate  (cytosol)
   Genes: WP_078218770.1

3. Glutaminase (GLUN), EC 6.3.5.5
   L-Glutamine + H2O => L-Glutamate + Ammonium  (cytosol)
   Genes: WP_078218403.1